Organism: Arabidopsis thaliana
Source: PlantRegMap

Targets with a motif in open or footprinted chromatin (831):
AT2G44195, emb2742, CML37, AT3G58180, AT1G25370, AT2G44040, AT5G51110, AT3G06470, PYE, Y14, TERT, SDN2, AT5G05965, AT1G10140, AT1G27090, AT3G15200, AT3G13277, AT1G28281, AT2G46900, AT3G14075, AT1G14640, TTG1, AT3G05250, SC35, AT4G33355,
HEN2, AT5G14680, AT5G26710, AT1G54680, EMB2770, COS1, AT1G10330, AT1G70640, AT5G06120, TIF3B1, AT2G29679, AT3G03150, AT1G21000, HO4, AT1G31410, NHX3, CXE13, ABCB29, MTP11, AT3G46450, AT5G35930, AT1G16740, VPS60.2, c-NAD-MDH1, AT3G15251,
NF-YC1, COBL2, AT4G26230, AT1G22860, AT5G16860, AT1G16445, AT5G67220, AT1G77770, ROPGEF14, AT1G20550, AT4G26480, AT2G40820, ATXR2, NHL25, RCY1, AT1G26740, mtACP3, CHX9, ASG3, AT3G23171, Hsp70-15, APX6, AT4G35380, AT2G21090, AT1G78840,
AT5G04520, AT2G01070, SYN1, AT1G33415, AT1G30475, AT5G19025, SK21, RRG, smB, AT3G09430, AT1G79260, RLK, AT1G14060, TOP3A, BS14A, NDA1, AT1G73340, AT3G63400, PLS, AT4G25710, NPX1, AT2G33180, AT5G53440, AT3G09580, VRN5,
ROS3, IMD2, 2-Cys Prx B, AT5G18200, AT3G49910, AT2G03380, CKA2, AT1G11230, NADK3, AT1G03150, ELP2, AT5G55580, AT5G51130, AT1G26270, AT4G25620, RPS15AD, AMK2, CPK5, AT1G26750, HMGB5, AT5G01445, XDH2, AT1G69070, DBR1, MEMB11,
RAD54, MEF29, COAD, AT4G19150, NRPB2, AT3G18310, AT1G73820, AT5G22870, FZL, AT3G51270, AT3G02220, AT3G11800, CPNIFS, AT1G61880, AT2G44730, AT3G61260, AT1G31150, AT5G64180, FLU, CAT5, AT1G73875, MTM1, AT1G64142, AT5G19960, OPT4,
AT1G34160, AT2G20920, AT2G43140, AT1G76810, AT3G24506, AT2G31140, AT3G57570, UP6, AT5G09770, LINC1, AT2G37320, AT2G44255, ENODL18, AT3G24040, PROPEP6, UTR3, AT1G12150, SAC3B, AT1G60760, ADNT1, AT1G02160, AT2G44360, FMO GS-OX5, AT5G22340, AT5G11230,
AT5G02450, AT3G22980, AT5G63080, AT1G71850, AT5G43245, AT5G51960, ty2, NAGK, AT3G36659, AT2G44735, AT1G03140, AT5G24130, DECOY, AT3G57630, TFIIB, AT5G09540, NUC-L1, FES1, AT4G36520, GPT2, AT3G59450, AT1G08390, AT5G26180, CSR1, AT4G16900,
AT5G48240, AT3G51644, SOS4, PQL3, AT2G40020, AT1G23280, AT3G29300, UBC32, AT3G45740, AT5G57567, PP2C5, AT1G33350, GAMMA-H2AX, AT1G53760, AT5G58410, AT3G28310, AT2G03320, AE7, AT5G35960, AT4G10740, AT3G49560, AT3G14120, AGL26, HTB11, AT1G04945,
RBL2, NRPA2, AT2G01810, AT1G02740, HDA08, ATMRK1, NRPA1, AT1G48210, AT4G23330, RPL27AB, AT3G13700, AT1G29320, AT3G09680, AT2G02570, SLO1, AT1G06200, ABCG8, AT3G04732, MEF19, ACBP3, AT1G01940, AT3G26700, AT1G34570, AT1G23220, NAC3,
AT5G65740, NdhN, AT1G20490, AT4G19400, AT2G18750, AT4G37190, AT5G17847, AT2G47844, AT2G44500, AT5G25800, AT5G42770, AT4G13500, FHY1, AT4G24050, AT1G28140, RLK902, AT5G49400, AT3G50140, AT2G48100, RPL23AA, AT5G38220, AT3G62200, AT5G63440, LSP1, AT2G17705,
ACA4, AT3G51650, AT5G27990, AT4G39404, AT4G13720, OLEO1, LINC3, MYB120, AT1G77480, XXT4, AT5G49560, ORG4, ACR11, AT4G33985, MIR823, AT5G11760, AT3G23750, AT1G78790, AT3G02065, UCP3, PFK2, AT5G28262, BSK3, EMB2786, AT3G45638,
AT1G34580, AT5G01940, AT1G73230, PSAO, SKIP2, AT3G18410, SFC, AT4G32480, AT1G76590, AT5G59530, AT1G05205, NIT4, AT5G02815, AT2G25640, IBS1, AT1G55930, NUDX19, AT5G47090, AT5G47930, HVA22B, UBC10, AT5G10650, AT4G32960, AT1G02620, AT5G49435,
NMT1, AT2G23390, AT1G33290, AT1G01100, AT3G02420, AT3G62710, GLT1, MAML-4, AT4G27100, PGPS2, PRMT3, AT1G02890, MCM8, GPAT6, AT5G47660, SULA, AT3G59068, AT4G03030, AT2G47830, XTH19, NDPK2, RECQL2, AT1G69485, SPL14, SOS5,
DRM2, PRA1.A2, DFB, AT5G59850, AT1G15120, AT3G11930, HB-1, AT1G50380, RIN1, AT1G11640, AT1G72090, AT1G12020, PTP1, AT3G22660, AT-HF, AT1G74400, AT2G20420, AT5G12980, AT1G66660, AT1G01448, AT1G29680, VPS35A, AT4G28020, ASF1B, PRA1.F4,
CCS, PRHA, AT4G15820, LOG1, AT3G50910, EID1, AT5G25757, Lhca6, TSK, AT3G15357, AT5G62840, ABR1, ACA11, UTR1, IMS1, CDF1, AT1G01920, AT4G22000, AT1G35830, TPK2, AT2G42240, TAS2, CDC6, GEM, BTF3,
ATL63, AT4G15730, AT5G58370, AT2G31981, AT4G36510, RAD23A, FBA4, LOH1, CIPK7, AT5G01670, MIR403, NFU2, AT2G43460, DAA1, emb2734, PDE331, AT1G02750, AT3G55720, AT5G60930, AT1G61770, ATCES1, AT3G16990, CSDP1, FdC2, MIR777,
AT3G12590, AtPOT1b, EXO70B2, AT5G14850, AT2G41550, AT1G71730, AT1G11630, AT1G28760, AT5G67170, HVA22K, AT1G24350, AT1G70810, EMP1, CIPK9, LCD, AT5G18800, SVL1, ERF15, AT5G65750, AT4G25315, AT4G15810, AT2G27410, AT3G10610, RAN3, AT3G52100,
AT1G28280, AT3G26147, AT1G47340, AT2G21195, AT1G11220, FRS5, AT1G57720, AT5G27650, AT1G30800, PRORP2, AT5G64170, ABCG42, AT4G02820, AT3G48490, AT5G57290, AT2G15630, AT5G26731, AT1G71370, AT1G51370, UDG4, AT1G01930, AT3G19630, ACD11, AT5G65615, BIO2,
AT5G41265, AT5G01175, AT1G51580, AT5G10710, AT1G27200, AT5G25990, AT1G68770, FOLB2, PSAH2, ENODL7, AT4G27870, AT2G34970, AT3G19360, AT3G11470, LSM1B, AT4G25719, ABCG32, AT4G10750, AT3G21215, AT4G26542, eIF6A, AT3G25660, AT1G10320, AT3G55690, AT5G18790,
AT2G46662, AT1G05840, TIC21, RBP45B, AT2G01920, AT2G42720, AT2G42230, AT2G14460, AT5G11960, AT5G52070, AT5G45790, AT3G04854, GLY2, ADR1-L2, AT4G27090, TDP1, ATX2, AT2G43370, AT3G02080, AT2G45530, SECE1, AT4G15030, LCV1, AT4G19390, AT5G43960,
AT5G19050, AT4G14310, ABCB25, AT3G09630, AT1G62970, AT2G05812, AT1G62422, AT1G30090, AT1G02180, AT1G77940, PDE320, SPL2, AT1G64140, TAF15b, AT1G73320, WRKY27, AT4G01400, AT3G56580, AT4G16915, AT2G23321, AT5G64735, AT3G05220, AT3G25430, ACC1, AT2G37310,
AT5G19300, PP2-A15, EMB2752, cpHsc70-2, AT1G32530, ERF10, AT1G66900, AT1G01910, AT2G24395, AT3G11591, AT4G05460, AT3G05570, AT1G77020, RALF23, AT5G53080, HAC4, AT5G04885, AT4G37520, AT5G60580, AT5G25080, AT1G49610, AT3G58110, AT2G22530, AT1G53785, GAUT3,
AT1G74370, BLOS1, AT4G26225, AT4G23840, AT3G09410, AT1G34360, AT1G12160, ULT1, AT5G15175, TIM13, AT3G09500, PEX4, XXT5, AKR2, AT4G38225, AT2G17360, Cand6, SAR1, PDE247, FTRA2, AT5G05985, PDIL5-1, AT5G21378, CSP3, AT5G38520,
AT3G50790, PD1, AT1G49140, DRM3, REV3, AT1G02700, AT1G33360, AT3G60960, WRKY75, AT1G48200, AT1G13390, AT3G61010, AT3G56120, ABCG43, AT2G44660, SIB1, AT1G18680, AT1G49170, SNRK2.3, Tic20-I, HVA22H, AT1G54670, AT1G31835, AT2G23118, FEI1,
AT1G66345, AT3G01472, NOF1, AT1G26160, AT5G53070, HSP93-III, IPK2a, GAF1, AT2G32000, AT5G53310, FRI, DHDPS1, LPPgamma, APG9, AT3G24190, LGT9, ENO1, AT2G28790, AT5G05330, AT4G25386, SBP3, FCLY, TGH, AT5G55220, AT5G25230,
YLS9, AT5G52380, AT2G28920, AT1G22600, AT3G01930, MGT7, AT2G47250, AT2G20250, KDTA, AT2G21290, IRX9-L, ARP6, AT5G19900, RAPTOR1, AT2G20635, NF-YB13, AT4G19220, GLCAK, AT2G06000, AT1G06840, AT2G33840, GAMMA-TIP, HAP2, AT1G79075, AT1G15150,
AtLEA4-1, EMB93, AT5G63085, LACS6, AT5G59060, GCH, AT1G68140, AT3G58600, AT4G11300, ARO3, AT5G04050, AT3G49100, AT2G38680, AT4G28180, CRK24, WIN1, AT4G32160, EXO70D3, AT1G03940, AT5G45490, AT2G01060, AT2G20060, AT1G71740, AT4G02940, AT3G23940,
AT1G15125, AT2G45590, NTRC, AT5G10695, AT1G74456, AT2G24360, AT3G51180, AT1G12180, pde191, AT1G23070, AT2G02400, Fes1C, AT4G20030, AT4G32600, FDM3, AT4G08580, PRA1.E, EIF2 BETA, AGL30, AIRP2, AT1G75200, LPPbeta, RAP2.7, AT3G13275, ATRPAC42,
GSTU13, RS31a, AT1G74390, AT5G03100, PP2-B1, EXO84B, AT1G10720, AT2G44420, AT5G27390, AT1G17860, AT5G44450, NAC004, LTPG1, AT5G64130, LSF1, AT1G56180, AT1G49150, AT3G09890, AT3G57930, APC7, AT1G80750, ATG10, AT1G14810, AT5G09760, AT5G41270,
AT3G47630, AT2G17020, AT5G59070, AT4G21720, AT2G01640, AT5G04047, AT4G26120, AT5G06360, AT3G61420, AT5G49700, AT1G78040, AT2G17670, CPB, AT5G25070, AT1G11125, CBL3, AT2G25800, AT1G52220, AT2G27505, AT5G10700, SK20, AT4G19970, AT4G00305, AT1G16480, FRO3,
NRPB11, AT3G07530, AT5G60940, AT1G15825, TAFII21, AT2G31018, AT1G75210, UBC20, EMB1793, AT5G12190, AT3G48880, EDA9, AT3G18230, RIE1, LLG1, LGT5, AT2G22400, CER7, AT5G35180, AT1G06210, AT3G22180, AT2G40430, AT5G57391, ABO5, SIB2,
ISPF, AT1G18540, UPL4, AT1G16489, AT3G51265, PUB49, UCC2, AT4G34910, LFR, AT1G69300, AT1G02190, AT1G70600, FPA, ARL1, AT3G22100, EXO70D1, AMT1;1, AT1G78265, MPK3, PIRL2, AT1G34315, MYC3, AT1G16210, AT3G57460, P4H2,
AT2G19910, AT3G58660, AT3G58140, NBP35, AT1G65950, AT1G65080

Regulon: RAP2.10 targets
Transcription factor gene: AT4G36900
